Glyoxylate and dicarboxylate metabolism - Clostridium kluyveri DSM 555
KEGG pathway ckl00630
Organism: Clostridium kluyveri DSM 555 (Prokaryotes > Bacteria > Clostridia > Clostridium)
Genes are placed on KEGG's reference pathway by orthology. The organism may not use every step.
Class: Metabolism > Carbohydrate metabolism

Reactions:
Acetyl-CoA => Acetoacetyl-CoA. 2 Acetyl-CoA <=> CoA + Acetoacetyl-CoA (R00238, EC 2.3.1.9). Catalysed by acetyl-CoA C-acetyltransferase: thlA1 (CKL_3696), thlA2 (CKL_3697), thlA3 (CKL_3698).
(R)-3-Hydroxybutanoyl-CoA => Crotonoyl-CoA. (R)-3-Hydroxybutanoyl-CoA <=> Crotonoyl-CoA + H2O (R03027, EC 4.2.1.55). Catalysed by 3-hydroxybutyryl-CoA dehydratase: CKL_3022.
2-Phosphoglycolate => Glycolate. 2-Phosphoglycolate + H2O <=> Glycolate + Orthophosphate (R01334, EC 3.1.3.18). Catalysed by phosphoglycolate phosphatase: CKL_1710, CKL_1790.
Glycolate + Oxygen <=> Glyoxylate + Hydrogen peroxide (R00475, EC 1.1.3.15). Catalysed by glycolate dehydrogenase FAD-linked subunit: CKL_1782, CKL_3515.
Glyoxylate + L-Glutamate => 2-Oxoglutarate + Glycine. Glycine + 2-Oxoglutarate <=> Glyoxylate + L-Glutamate (R00372, EC 2.6.1.-). Catalysed by 2-aminoadipate transaminase: CKL_0439.
Glyoxylate => Glycine. L-Alanine + Glyoxylate <=> Pyruvate + Glycine (R00369, EC 2.6.1.-). Catalysed by 2-aminoadipate transaminase: CKL_0439.
Glycine => L-Serine. 5,10-Methylenetetrahydrofolate + Glycine + H2O <=> Tetrahydrofolate + L-Serine (R00945, EC 2.1.2.1). Catalysed by glycine hydroxymethyltransferase: glyA (CKL_1284).
Glycine => Ammonia. Glycine + Tetrahydrofolate + NAD+ <=> 5,10-Methylenetetrahydrofolate + Ammonia + CO2 + NADH + H+ (R01221, EC 1.4.1.27). Catalysed by glycine cleavage system P protein (glycine dehydrogenase) subunit 1: gcvPA (CKL_1772); glycine cleavage system P protein (glycine dehydrogenase) subunit 2: gcvPB (CKL_1771); dihydrolipoyl dehydrogenase: bfmBC (CKL_1769), lpdA (CKL_2268); glycine cleavage system T protein (aminomethyltransferase): gcvT (CKL_1774); glycine cleavage system H protein: gcvH (CKL_1773).
Acetyl-CoA + Oxaloacetate <=> Citrate. Citrate + CoA <=> Acetyl-CoA + H2O + Oxaloacetate (R00351, EC 2.3.3.1, 2.3.3.5). Catalysed by citrate synthase: CKL_0044.
Citrate <=> cis-Aconitate. Citrate <=> cis-Aconitate + H2O (R01325, EC 4.2.1.3). Catalysed by aconitate hydratase: CKL_0974.
cis-Aconitate <=> Isocitrate. Isocitrate <=> cis-Aconitate + H2O (R01900, EC 4.2.1.3). Catalysed by aconitate hydratase: CKL_0974.
L-Glutamate => L-threo-3-Methylaspartate. L-threo-3-Methylaspartate <=> L-Glutamate (R00262, EC 5.4.99.1). Catalysed by methylaspartate mutase epsilon subunit: mutE (CKL_0302).
Glycolate => Glyoxylate. Glycolate + Acceptor <=> Glyoxylate + Reduced acceptor (R00476, EC 1.1.99.14). Catalysed by glycolate dehydrogenase FAD-linked subunit: CKL_1782, CKL_3515.
L-Glutamate => L-Glutamine. ATP + L-Glutamate + Ammonia <=> ADP + Orthophosphate + L-Glutamine (R00253, EC 6.3.1.2). Catalysed by glutamine synthetase: glnA (CKL_0130).
L-Glutamine + 2-Oxoglutarate => L-Glutamate. 2 L-Glutamate + 2 Oxidized ferredoxin <=> L-Glutamine + 2-Oxoglutarate + 2 Reduced ferredoxin + 2 H+ (R00021, EC 1.4.7.1). Catalysed by glutamate synthase (ferredoxin): gltB (CKL_1620).

Modules complete in this genome:
Glycine cleavage system (M00621)
